Glycosylphosphatidylinositol-anchor biosynthesis in Jiangella alba

Class: Glycolipid biosynthesis. Proteins placed by automatic annotation (unreviewed entries).

Other members. Genes: SAMN04488561_4810 (A0A1H5PM70)
